Organism: Tolumonas osonensis. Proteins placed by automatic annotation (unreviewed entries).

Sub-pathway: acetyl-CoA from acetate
Step 1 of 2: acetate kinase (EC 2.7.2.1). Genes: ackA (HNR75_002300, A0A841GB89), ackA (HNR75_001654, A0A841GGD0)
  acetate + ATP = acetyl phosphate + ADP [RHEA:11352]
Step 2 of 2: phosphate acetyltransferase (EC 2.3.1.8). Genes: HNR75_002301 (A0A841GEJ9)
  acetyl-CoA + phosphate = acetyl phosphate + CoA [RHEA:19521]

Pathway: acetyl-CoA biosynthesis (metabolic intermediate biosynthesis) in Tolumonas osonensis.
